Purine biosynthesis in Roseburia hominis A2-183

Genome GCF_000225345.1 (Clostridia); 15 of 20 orthologous groups present.

- PurF, Glutamine phosphoribosylpyrophosphate amidotransferase (COG0034; EC 2.4.2.14): RHOM_RS05120 (WP_014079203.1, 483 aa)
  5-phospho-beta-D-ribosylamine + L-glutamate + diphosphate = 5-phospho-alpha-D-ribose 1-diphosphate + L-glutamine + H2O
- PurD, Phosphoribosylamine-glycine ligase (COG0151; EC 6.3.4.13): RHOM_RS04150 (WP_014079012.1, 425 aa)
  5-phospho-beta-D-ribosylamine + glycine + ATP = N(1)-(5-phospho-beta-D-ribosyl)glycinamide + ADP + phosphate + H(+)
- PurN, Folate-dependent phosphoribosylglycinamide formyltransferase (COG0299; EC 2.1.2.2): RHOM_RS04145 (WP_014079011.1, 208 aa)
  N(1)-(5-phospho-beta-D-ribosyl)glycinamide + (6R)-10-formyltetrahydrofolate = N(2)-formyl-N(1)-(5-phospho-beta-D-ribosyl)glycinamide + (6S)-5,6,7,8-tetrahydrofolate + H(+)
- PurL1, Phosphoribosylformylglycinamidine (FGAM) synthase, synthetase domain (COG0046; EC 6.3.5.3): RHOM_RS05070 (WP_014079193.1, 1267 aa)
  N(2)-formyl-N(1)-(5-phospho-beta-D-ribosyl)glycinamide + L-glutamine + ATP + H2O = 2-formamido-N(1)-(5-O-phospho-beta-D-ribosyl)acetamidine + L-glutamate + ADP + phosphate + H(+)
- PurL2, Phosphoribosylformylglycinamidine (FGAM) synthase, glutamine amidotransferase domain (COG0047; EC 6.3.5.3): RHOM_RS05070 (WP_014079193.1, 1267 aa)
  N(2)-formyl-N(1)-(5-phospho-beta-D-ribosyl)glycinamide + L-glutamine + ATP + H2O = 2-formamido-N(1)-(5-O-phospho-beta-D-ribosyl)acetamidine + L-glutamate + ADP + phosphate + H(+)
- PurM, Phosphoribosylaminoimidazole (AIR) synthetase (COG0150; EC 6.3.3.1): RHOM_RS04140 (WP_014079010.1, 341 aa)
  2-formamido-N(1)-(5-O-phospho-beta-D-ribosyl)acetamidine + ATP = 5-amino-1-(5-phospho-beta-D-ribosyl)imidazole + ADP + phosphate + H(+)
- PurE, Phosphoribosylcarboxyaminoimidazole (NCAIR) mutase (COG0041; EC 5.4.99.18): RHOM_RS04135 (WP_014079009.1, 166 aa)
  5-carboxyamino-1-(5-phospho-D-ribosyl)imidazole + H(+) = 5-amino-1-(5-phospho-D-ribosyl)imidazole-4-carboxylate
- PurC, Phosphoribosylaminoimidazole-succinocarboxamide (SAICAR) synthase (COG0152; EC 6.3.2.6): RHOM_RS05115 (WP_044024857.1, 291 aa)
  5-amino-1-(5-phospho-D-ribosyl)imidazole-4-carboxylate + L-aspartate + ATP = (2S)-2-[5-amino-1-(5-phospho-beta-D-ribosyl)imidazole-4-carboxamido]succinate + ADP + phosphate + 2 H(+)
- PurB, Adenylosuccinate lyase (COG0015; EC 4.3.2.2): RHOM_RS05125 (WP_014079205.1, 483 aa)
  (1) N(6)-(1,2-dicarboxyethyl)-AMP = fumarate + AMP. (2) (2S)-2-[5-amino-1-(5-phospho-beta-D-ribosyl)imidazole-4-carboxamido]succinate = 5-amino-1-(5-phospho-beta-D-ribosyl)imidazole-4-carboxamide + fumarate
- PurH, Phosphoribosylaminoimidazolecarboxamide formyltransferase (AICAR transformylase) (COG0138; EC 2.1.2.3): RHOM_RS09685 (WP_014080129.1, 392 aa)
  (6R)-10-formyltetrahydrofolate + 5-amino-1-(5-phospho-beta-D-ribosyl)imidazole-4-carboxamide = 5-formamido-1-(5-phospho-D-ribosyl)imidazole-4-carboxamide + (6S)-5,6,7,8-tetrahydrofolate
- PurO, Archaeal IMP cyclohydrolase (COG3363; EC 3.5.4.10): RHOM_RS09690 (WP_014080130.1, 237 aa)
  IMP + H2O = 5-formamido-1-(5-phospho-D-ribosyl)imidazole-4-carboxamide
- PurA, Adenylosuccinate synthase (COG0104; EC 6.3.4.4): RHOM_RS01175 (WP_014078455.1, 430 aa), RHOM_RS09085 (WP_044024949.1, 426 aa)
  IMP + L-aspartate + GTP = N(6)-(1,2-dicarboxyethyl)-AMP + GDP + phosphate + 2 H(+)
- GuaB, IMP dehydrogenase/GMP reductase (COG0516; EC 1.1.1.205): RHOM_RS05185 (WP_014079219.1, 484 aa)
  IMP + NAD(+) + H2O = XMP + NADH + H(+)
- GuaA1, GMP synthase, glutamine amidotransferase domain (COG0518; EC 6.3.5.2): RHOM_RS12650 (WP_044025036.1, 518 aa)
  XMP + L-glutamine + ATP + H2O = GMP + L-glutamate + AMP + diphosphate + 2 H(+)
- GuaA2, GMP synthase, PP-ATPase domain/subunit (COG0519; EC 6.3.5.2): RHOM_RS12650 (WP_044025036.1, 518 aa)
  XMP + L-glutamine + ATP + H2O = GMP + L-glutamate + AMP + diphosphate + 2 H(+)
Not found in this genome: PurT (COG0027), PurU (COG0788), PurS (COG1828), PurK (COG0026), PurP (COG1759)
